One subsystem of AGORA2 Campylobacter curvus DSM 6644, a genome-scale metabolic model of Campylobacter curvus DSM 6644, version 2.01: 8 reactions and 8 genes.

- Fe2+ + Protoporphyrin => 2 H+ + Protoheme in the cytosol. Ferrochelatase, Cytosol, encoded by C514_RS0104240. MetaNetX MNXR70157.
- L-Glutamate 1-semialdehyde <=> 5-Amino-4-oxopentanoate in the cytosol. glutamate-1-semialdehyde aminotransferase (EC 5.4.3.8), encoded by C514_RS0105385. MetaNetX MNXR2422.
- 2 5-Amino-4-oxopentanoate => 2 H2O + H+ + Porphobilinogen in the cytosol. Porphobilinogen Synthase (EC 4.2.1.24), encoded by C514_RS0102100. Rhea 24067; KEGG R00036; MetaNetX MNXR103095.
- H2O + 4 Porphobilinogen => Hydroxymethylbilane + 4 Ammonium in the cytosol. Hydroxymethylbilane Synthase (EC 2.5.1.61, 4.3.1.8), encoded by C514_RS0103430 or WP_026175486.1. Rhea 13188; KEGG R00084; MetaNetX MNXR100658.
- Hydroxymethylbilane => H2O + Uroporphyrinogen III in the cytosol. Uroporphyrinogen-Iii Synthase (EC 4.2.1.75), encoded by C514_RS0106110. KEGG R03165; MetaNetX MNXR105139.
- 4 H+ + Uroporphyrinogen III => 4 CO2 + Coproporphyrinogen III in the cytosol. Uroporphyrinogen Decarboxylase (Uroporphyrinogen Iii) (EC 4.1.1.37), encoded by C514_RS0101805. KEGG R03197; MetaNetX MNXR105140.
- Coproporphyrinogen III + 2 H+ + O2 => 2 CO2 + 2 H2O + Protoporphyrinogen IX in the cytosol. Coproporphyrinogen Oxidase (O2 Required) (EC 1.3.3.3), encoded by C514_RS0105110. Rhea 18260; KEGG R03220; MetaNetX MNXR96880.
- UroporphyrinogenI + 4 H+ => 4 CO2 + Coproporphyrinogen I in the cytosol. uroporphyrinogen decarboxylase (uroporphyrinogen I) (EC 4.1.1.37), encoded by C514_RS0101805. MetaNetX MNXR5289.

Genes: C514_RS0105110, C514_RS0104240, C514_RS0105385, C514_RS0103430, WP_026175486.1, C514_RS0102100, C514_RS0106110, C514_RS0101805

Subsystem: Heme synthesis